Organism: Pseudofrankia inefficax EuI1c, genome GCF_000166135.1 (Actinomycetota); 6 of 6 orthologous groups of one pathway present.

- GdhA, Glutamate dehydrogenase (COG0334; EC 1.4.1.2;EC 1.4.1.4): FRAEUI1C_RS00740 (WP_013421356.1, 417 aa), FRAEUI1C_RS35135 (WP_013428157.1, 369 aa)
- GlnA, Glutamine synthetase (COG0174; EC 6.3.1.2): FRAEUI1C_RS08675 (WP_013422922.1, 455 aa), FRAEUI1C_RS08695 (WP_013422924.1, 352 aa), FRAEUI1C_RS08700 (WP_013422925.1, 474 aa), FRAEUI1C_RS25615 (WP_013426268.1, 454 aa), FRAEUI1C_RS33825 (WP_013427893.1, 494 aa)
- GltB1, Glutamate synthase domain 1 (COG0067; EC 1.4.1.13): FRAEUI1C_RS24655 (WP_013426074.1, 1519 aa), FRAEUI1C_RS25620 (WP_013426269.1, 306 aa)
- GltB2, Glutamate synthase domain 2 (COG0069; EC 1.4.1.13): FRAEUI1C_RS02770 (WP_013421758.1, 528 aa), FRAEUI1C_RS24655 (WP_013426074.1, 1519 aa), FRAEUI1C_RS25630 (WP_013426271.1, 467 aa), FRAEUI1C_RS32890 (WP_013427701.1, 587 aa)
- GltB3, Glutamate synthase domain 3 (COG0070; EC 1.4.1.13): FRAEUI1C_RS24655 (WP_013426074.1, 1519 aa), FRAEUI1C_RS25625 (WP_013426270.1, 237 aa)
- GltD, NADPH-dependent glutamate synthase small chain (COG0493; EC 1.4.1.13): FRAEUI1C_RS21965 (WP_013425539.1, 671 aa), FRAEUI1C_RS23175 (WP_013425784.1, 683 aa), FRAEUI1C_RS23180 (WP_013425785.1, 663 aa), FRAEUI1C_RS24650 (WP_013426073.1, 480 aa)

Pathway or system: Glutamine biosynthesis.
